Cell cycle organisation > cytokinesis > phragmoplast disassembly > NACK-PQR signalling pathway
Chara braunii, MapMan bin assignment (PLAZA 5.0)

Identifier: 13.4.4.1
Parent bin: Cell cycle organisation > cytokinesis > phragmoplast disassembly
Child terms with annotated genes: Cell cycle organisation > cytokinesis > phragmoplast disassembly > NACK-PQR signalling pathway > MAPKK-kinase (NPK/ANP) (1); Cell cycle organisation > cytokinesis > phragmoplast disassembly > NACK-PQR signalling pathway > MAPK-kinase (NQK/ANQ) (2); Cell cycle organisation > cytokinesis > phragmoplast disassembly > NACK-PQR signalling pathway > MAP-kinase (NRK/MPK) (2)

Cell cycle organisation > cytokinesis > phragmoplast disassembly > NACK-PQR signalling pathway > MAPKK-kinase (NPK/ANP) (1):
CBR_g38503

Cell cycle organisation > cytokinesis > phragmoplast disassembly > NACK-PQR signalling pathway > MAPK-kinase (NQK/ANQ) (2):
CBR_g38176, CBR_g34886

Cell cycle organisation > cytokinesis > phragmoplast disassembly > NACK-PQR signalling pathway > MAP-kinase (NRK/MPK) (2):
CBR_g19012, CBR_g22947
